Lysine metabolism in Brachybacterium faecium DSM 4810
Subsystem of EMBL GEMs Brachybacterium faecium DSM 4810, a genome-scale metabolic model of Brachybacterium faecium DSM 4810. It holds 6 reactions and 4 genes.
The model file names no subsystems; reactions are grouped by the subsystem or pathway that their identifiers have in BiGG, VMH, KEGG or MetaCyc, so a group may be only a fragment of its pathway.

1. Lysine oxygenase, EC 1.13.12.2
   L-Lysine + O2 => CO2 + H+ + H2O + 5-Aminopentanamide  (cytosol)

2. APENTAMAH, EC 3.5.1.30
   H2O + 5-Aminopentanamide => 5-Aminopentanoate + Ammonia  (cytosol)

3. 5-aminopentanoate:2-oxoglutarate aminotransferase, EC 2.6.1.48
   2-Oxoglutarate + 5-Aminopentanoate <=> L-Glutamate + 5-Oxopentanoate  (cytosol)

4. Glutarate-semialdehyde:NAD+ oxidoreductase, EC 1.2.1.20
   H2O + NAD+ + 5-Oxopentanoate => 2 H+ + NADH + Glutarate  (cytosol)
   Genes: YP_003154159.1 or YP_003154966.1 or YP_003156097.1

5. Glutaryl-CoA synthetase, EC 6.2.1.6
   ATP + CoA + Glutarate => ADP + Phosphate + Glutaryl-CoA  (cytosol)

6. Glutaryl-CoA dehydrogenase (citosol), EC 1.3.99.7
   FAD + H+ + Glutaryl-CoA => Crotonoyl-CoA + CO2 + FADH2  (cytosol)
   Genes: YP_003156378.1

Genes: YP_003156378.1, YP_003154159.1, YP_003154966.1, YP_003156097.1